A KEGG organism pathway
Organism: Bradyrhizobium brasilense CB627 (Prokaryotes > Bacteria > Alphaproteobacteria > Bradyrhizobium)
The steps and any description are KEGG's general ones. This genome's genes are matched to them by orthology.

Interactions and regulation (reference wiring, genes placed by orthology):
* Key: -> activation, -| inhibition, => induced expression, =| repressed expression, --- binding, -+- dissociation, ..> indirect effect, -/- lost interaction, ... state change.
* QA636_15710 [traI] is linked to QA636_15705 [traR] via N-(3-Oxooctanoyl)homoserine lactone
* QA636_15705 [traR] => QA636_15710 [traI]; trbB group (trbB, trbE, trbJ, trbL, trbF, trbG, QA636_15655 [trbC], QA636_33145 [trbC], QA636_15660 [trbD], QA636_33140 [trbD], QA636_15695 [trbI], QA636_33105 [trbI])
* QA636_02585 [crp] group (QA636_02585 [crp], QA636_10540 [crp], QA636_15140 [crp], QA636_16205 [crp], QA636_25830 [crp]) => QA636_42055 [zur]

Genes:
* hfq (QA636_22385): RNA chaperone Hfq [K03666]
* QA636_35355: acyl-homoserine-lactone synthase [K13061; EC 2.3.1.184]
* QA636_23780: 3-deoxy-7-phosphoheptulonate synthase [K01626; EC 2.5.1.54]
* QA636_26810: 3-deoxy-7-phosphoheptulonate synthase class II [K01626; EC 2.5.1.54]
* QA636_17795: PhzF family phenazine biosynthesis protein [K06998; EC 5.3.3.17]
* QA636_12420: response regulator transcription factor [K07667]
* QA636_07020: LuxR family transcriptional regulator [K18098]
* QA636_25360: LuxR C-terminal-related transcriptional regulator [K18098]
* QA636_15710: acyl-homoserine-lactone synthase [K22955; EC 2.3.1.184]
* QA636_15705: autoinducer binding domain-containing protein [K19732]
* trbB (QA636_15650): P-type conjugative transfer ATPase TrbB [K20527; EC 7.4.2.8]
* trbB (QA636_33150): P-type conjugative transfer ATPase TrbB [K20527; EC 7.4.2.8]
* QA636_15655: TrbC/VirB2 family protein [K20528]
* QA636_33145: TrbC/VirB2 family protein [K20528]
* QA636_15660: VirB3 family type IV secretion system protein [K20529]
* QA636_33140: VirB3 family type IV secretion system protein [K20529]
* trbE (QA636_15665): conjugal transfer protein TrbE [K20530; EC 7.4.2.8]
* trbE (QA636_33135): conjugal transfer protein TrbE [K20530; EC 7.4.2.8]
* trbJ (QA636_15670): P-type conjugative transfer protein TrbJ [K20266]
* trbJ (QA636_33130): P-type conjugative transfer protein TrbJ [K20266]
* trbL (QA636_15680): P-type conjugative transfer protein TrbL [K07344]
* trbL (QA636_33120): P-type conjugative transfer protein TrbL [K07344]
* trbF (QA636_15685): conjugal transfer protein TrbF [K20531]
* trbF (QA636_33115): conjugal transfer protein TrbF [K20531]
* trbG (QA636_15690): P-type conjugative transfer protein TrbG [K20532]
* trbG (QA636_33110): P-type conjugative transfer protein TrbG [K20532]
* QA636_15695: enolase C-terminal domain-like protein [K20533]
* QA636_33105: TrbI/VirB10 family protein [K20533]
* QA636_15110: ABC transporter substrate-binding protein [K02055]
* QA636_34750: extracellular solute-binding protein [K02055]
* QA636_34795: ABC transporter substrate-binding protein [K02055]
* QA636_34815: ABC transporter substrate-binding protein [K02055]
* QA636_34930: ABC transporter substrate-binding protein [K02055]
* QA636_35090: ABC transporter substrate-binding protein [K02055]
* QA636_35135: ABC transporter substrate-binding protein [K02055]
* QA636_15115: ABC transporter permease [K02053]
* QA636_15120: ABC transporter permease subunit [K02053]
* QA636_35005: ABC transporter permease subunit [K02053]
* QA636_15125: ABC transporter ATP-binding protein [K02052]
* QA636_35000: ABC transporter ATP-binding protein [K02052]
* QA636_35160: ABC transporter ATP-binding protein [K02052]
* QA636_03145: ABC transporter substrate-binding protein [K01999]
* QA636_03175: ABC transporter substrate-binding protein [K01999]
* QA636_03285: ABC transporter substrate-binding protein [K01999]
* QA636_04225: ABC transporter substrate-binding protein [K01999]
* QA636_04265: ABC transporter substrate-binding protein [K01999]
* QA636_05610: ABC transporter substrate-binding protein [K01999]
* QA636_05775: ABC transporter substrate-binding protein [K01999]
* QA636_06220: ABC transporter substrate-binding protein [K01999]
* QA636_07330: ABC transporter substrate-binding protein [K01999]
* QA636_08200: ABC transporter substrate-binding protein [K01999]
* QA636_08430: ABC transporter substrate-binding protein [K01999]
* QA636_08675: branched-chain amino acid ABC transporter substrate-binding protein [K01999]
* QA636_08840: ABC transporter substrate-binding protein [K01999]
* QA636_10170: ABC transporter substrate-binding protein [K01999]
* QA636_10790: ABC transporter substrate-binding protein [K01999]
* QA636_11830: ABC transporter substrate-binding protein [K01999]
* QA636_11940: ABC transporter substrate-binding protein [K01999]
* QA636_12295: ABC transporter substrate-binding protein [K01999]
* QA636_12545: ABC transporter substrate-binding protein [K01999]
* QA636_12740: ABC transporter substrate-binding protein [K01999]
* QA636_13005: ABC transporter substrate-binding protein [K01999]
* QA636_13495: ABC transporter substrate-binding protein [K01999]
* QA636_13785: ABC transporter substrate-binding protein [K01999]
* QA636_14610: ABC transporter substrate-binding protein [K01999]
* QA636_15080: ABC transporter substrate-binding protein [K01999]
* QA636_16180: ABC transporter substrate-binding protein [K01999]
* QA636_16240: ABC transporter substrate-binding protein [K01999]
* QA636_16300: ABC transporter substrate-binding protein [K01999]
* QA636_17305: ABC transporter substrate-binding protein [K01999]
* QA636_17650: branched-chain amino acid ABC transporter substrate-binding protein [K01999]
* QA636_19150: ABC transporter substrate-binding protein [K01999]
* QA636_20465: ABC transporter substrate-binding protein [K01999]
* QA636_21255: ABC transporter substrate-binding protein [K01999]
* QA636_24080: ABC transporter substrate-binding protein [K01999]
* QA636_25150: ABC transporter substrate-binding protein [K01999]
* QA636_25260: ABC transporter substrate-binding protein [K01999]
* QA636_25910: transporter substrate-binding domain-containing protein [K01999]
* QA636_26075: ABC transporter substrate-binding protein [K01999]
* QA636_26420: ABC transporter substrate-binding protein [K01999]
* QA636_27055: ABC transporter substrate-binding protein [K01999]
* QA636_27105: ABC transporter substrate-binding protein [K01999]
* QA636_27800: ABC transporter substrate-binding protein [K01999]
* QA636_28185: ABC transporter substrate-binding protein [K01999]
* QA636_28700: ABC transporter substrate-binding protein [K01999]
* QA636_28850: transporter substrate-binding domain-containing protein [K01999]
* QA636_29190: ABC transporter substrate-binding protein [K01999]
* QA636_29905: ABC transporter substrate-binding protein [K01999]
* QA636_29925: ABC transporter substrate-binding protein [K01999]
* QA636_30520: ABC transporter substrate-binding protein [K01999]
* QA636_30615: amino acid ABC transporter substrate-binding protein [K01999]
* QA636_30800: ABC transporter substrate-binding protein [K01999]
* QA636_31480: ABC transporter substrate-binding protein [K01999]
* QA636_31625: ABC transporter substrate-binding protein [K01999]
* QA636_31795: ABC transporter substrate-binding protein [K01999]
* QA636_32650: ABC transporter substrate-binding protein [K01999]
* QA636_32810: ABC transporter substrate-binding protein [K01999]
* QA636_32865: ABC transporter substrate-binding protein [K01999]
* QA636_33605: branched-chain amino acid ABC transporter substrate-binding protein [K01999]
* QA636_33945: branched-chain amino acid ABC transporter substrate-binding protein [K01999]
* QA636_35615: ABC transporter substrate-binding protein [K01999]
* QA636_37925: branched-chain amino acid ABC transporter substrate-binding protein [K01999]
* QA636_40360: ABC transporter substrate-binding protein [K01999]
* QA636_40365: ABC transporter substrate-binding protein [K01999]
* QA636_40370: ABC transporter substrate-binding protein [K01999]
* QA636_40375: ABC transporter substrate-binding protein [K01999]
* QA636_40380: ABC transporter substrate-binding protein [K01999]
* QA636_40435: ABC transporter substrate-binding protein [K01999]
* QA636_40835: ABC transporter substrate-binding protein [K01999]
* QA636_41365: ABC transporter substrate-binding protein [K01999]
* QA636_41415: ABC transporter substrate-binding protein [K01999]
* QA636_41540: ABC transporter substrate-binding protein [K01999]
* QA636_41575: ABC transporter substrate-binding protein [K01999]
* QA636_41875: substrate-binding protein [K01999]
* QA636_42075: ABC transporter substrate-binding protein [K01999]
* QA636_42120: ABC transporter substrate-binding protein [K01999]
* QA636_42225: ABC transporter substrate-binding protein [K01999]
* QA636_42230: ABC transporter substrate-binding protein [K01999]
* QA636_04270: branched-chain amino acid ABC transporter permease [K01997]
* QA636_07335: branched-chain amino acid ABC transporter permease [K01997]
* QA636_08205: branched-chain amino acid ABC transporter permease [K01997]
* QA636_08435: branched-chain amino acid ABC transporter permease [K01997]
* QA636_08830: branched-chain amino acid ABC transporter permease [K01997]
* QA636_11785: branched-chain amino acid ABC transporter permease [K01997]
* QA636_11945: branched-chain amino acid ABC transporter permease [K01997]
* QA636_13500: branched-chain amino acid ABC transporter permease [K01997]
* QA636_13865: branched-chain amino acid ABC transporter permease [K01997]
* QA636_14615: branched-chain amino acid ABC transporter permease [K01997]
* QA636_15085: branched-chain amino acid ABC transporter permease [K01997]
* QA636_16190: branched-chain amino acid ABC transporter permease [K01997]
* QA636_16245: branched-chain amino acid ABC transporter permease [K01997]
* QA636_17670: branched-chain amino acid ABC transporter permease LivH [K01997]
* QA636_25255: branched-chain amino acid ABC transporter permease [K01997]
* QA636_26065: branched-chain amino acid ABC transporter permease [K01997]
* QA636_28175: branched-chain amino acid ABC transporter permease [K01997]
* QA636_28685: branched-chain amino acid ABC transporter permease [K01997]
* QA636_29920: branched-chain amino acid ABC transporter permease [K01997]
* QA636_30515: branched-chain amino acid ABC transporter permease [K01997]
* QA636_30610: branched-chain amino acid ABC transporter permease [K01997]
* QA636_30795: branched-chain amino acid ABC transporter permease [K01997]
* QA636_31485: branched-chain amino acid ABC transporter permease [K01997]
* QA636_31620: ABC transporter permease [K01997]
* QA636_32800: branched-chain amino acid ABC transporter permease [K01997]
* QA636_35600: branched-chain amino acid ABC transporter permease [K01997]
* QA636_37930: branched-chain amino acid ABC transporter permease [K01997]
* QA636_40350: branched-chain amino acid ABC transporter permease [K01997]
* QA636_40415: branched-chain amino acid ABC transporter permease [K01997]
* QA636_40860: branched-chain amino acid ABC transporter permease [K01997]
* QA636_41880: branched-chain amino acid ABC transporter permease [K01997]
* QA636_04275: branched-chain amino acid ABC transporter permease [K01998]
* QA636_07340: branched-chain amino acid ABC transporter ATP-binding protein/permease [K01995]
* QA636_08440: branched-chain amino acid ABC transporter ATP-binding protein/permease [K01995]
* QA636_08825: branched-chain amino acid ABC transporter permease [K01998]
* QA636_11790: branched-chain amino acid ABC transporter permease [K01998]
* QA636_11950: branched-chain amino acid ABC transporter permease [K01998]
* QA636_13505: branched-chain amino acid ABC transporter ATP-binding protein/permease [K01995]
* QA636_13870: branched-chain amino acid ABC transporter permease [K01998]
* QA636_14620: branched-chain amino acid ABC transporter permease [K01998]
* QA636_15090: branched-chain amino acid ABC transporter permease [K01998]
* QA636_16185: branched-chain amino acid ABC transporter permease [K01998]
* QA636_16250: branched-chain amino acid ABC transporter permease [K01998]
* livM (QA636_17665): high-affinity branched-chain amino acid ABC transporter permease LivM [K01998]
* QA636_25250: branched-chain amino acid ABC transporter permease [K01998]
* QA636_25930: ATP-binding cassette domain-containing protein [K01995]
* QA636_26070: branched-chain amino acid ABC transporter permease [K01998]
* QA636_28180: branched-chain amino acid ABC transporter permease [K01998]
* QA636_28680: branched-chain amino acid ABC transporter permease [K01998]
* QA636_29915: branched-chain amino acid ABC transporter permease [K01998]
* QA636_30510: branched-chain amino acid ABC transporter ATP-binding protein/permease [K01995]
* QA636_30605: branched-chain amino acid ABC transporter permease [K01998]
* QA636_30790: branched-chain amino acid ABC transporter permease [K01998]
* QA636_31490: branched-chain amino acid ABC transporter permease [K01998]
* QA636_32805: branched-chain amino acid ABC transporter permease [K01998]
* QA636_35595: branched-chain amino acid ABC transporter permease [K01998]
* QA636_37935: branched-chain amino acid ABC transporter permease [K01998]
* QA636_40355: branched-chain amino acid ABC transporter permease [K01998]
* QA636_40420: branched-chain amino acid ABC transporter ATP-binding protein/permease [K01995]
* QA636_40855: branched-chain amino acid ABC transporter permease [K01998]
* QA636_41885: branched-chain amino acid ABC transporter ATP-binding protein/permease [K01995]
* QA636_04280: ABC transporter ATP-binding protein [K01995]
* QA636_08820: ABC transporter ATP-binding protein [K01995]
* QA636_11795: ABC transporter ATP-binding protein [K01995]
* QA636_11955: ABC transporter ATP-binding protein [K01995]
* QA636_14630: ABC transporter ATP-binding protein [K01995]
* QA636_15095: ABC transporter ATP-binding protein [K01995]
* QA636_16200: ABC transporter ATP-binding protein [K01995]
* QA636_16255: ABC transporter ATP-binding protein [K01995]
* QA636_17660: ABC transporter ATP-binding protein [K01995]
* QA636_25270: ABC transporter ATP-binding protein [K01995]
* QA636_26060: ABC transporter ATP-binding protein [K01995]
* QA636_28165: ABC transporter ATP-binding protein [K01995]
* QA636_28695: ABC transporter ATP-binding protein [K01995]
* QA636_30785: ABC transporter ATP-binding protein [K01995]
* QA636_31495: ABC transporter ATP-binding protein [K01995]
* QA636_31615: ABC transporter ATP-binding protein [K01995]
* QA636_32790: ABC transporter ATP-binding protein [K01995]
* QA636_35610: ATP-binding cassette domain-containing protein [K01995]
* QA636_37940: ABC transporter ATP-binding protein [K01995]
* QA636_40340: ABC transporter ATP-binding protein [K01995]
* QA636_40850: ABC transporter ATP-binding protein [K01995]
* QA636_04285: ABC transporter ATP-binding protein [K01996]
* QA636_07345: ABC transporter ATP-binding protein [K01996]
* QA636_08220: ABC transporter ATP-binding protein [K01996]
* QA636_11800: ABC transporter ATP-binding protein [K01996]
* QA636_11960: ABC transporter ATP-binding protein [K01996]
* QA636_13510: ABC transporter ATP-binding protein [K01996]
* QA636_13860: ABC transporter ATP-binding protein [K01996]
* QA636_14635: ABC transporter ATP-binding protein [K01996]
* QA636_15100: ABC transporter ATP-binding protein [K01996]
* QA636_16175: ABC transporter ATP-binding protein [K01996]
* QA636_16260: ABC transporter ATP-binding protein [K01996]
* QA636_17655: ABC transporter ATP-binding protein [K01996]
* QA636_25265: ABC transporter ATP-binding protein [K01996]
* QA636_26080: ABC transporter ATP-binding protein [K01996]
* QA636_28170: ABC transporter ATP-binding protein [K01996]
* QA636_28690: ABC transporter ATP-binding protein [K01996]
* QA636_30505: ABC transporter ATP-binding protein [K01996]
* QA636_30595: ATP-binding cassette domain-containing protein [K01996]
* QA636_30780: ABC transporter ATP-binding protein [K01996]
* QA636_31500: ABC transporter ATP-binding protein [K01996]
* QA636_31610: ABC transporter ATP-binding protein [K01996]
* QA636_32785: ABC transporter ATP-binding protein [K01996]
* QA636_35605: ATP-binding cassette domain-containing protein [K01996]
* QA636_37945: ABC transporter ATP-binding protein [K01996]
* QA636_40345: ABC transporter ATP-binding protein [K01996]
* QA636_40425: ABC transporter ATP-binding protein [K01996]
* QA636_40845: ABC transporter ATP-binding protein [K01996]
* QA636_41890: ABC transporter ATP-binding protein [K01996]
* QA636_20695: N-acyl homoserine lactonase family protein [K13075; EC 3.1.1.81]
* QA636_41355: N-acyl homoserine lactonase family protein [K13075; EC 3.1.1.81]
* QA636_03185: AMP-binding protein [K01897; EC 6.2.1.3]
* QA636_03235: AMP-binding protein [K01897; EC 6.2.1.3]
* QA636_10120: AMP-binding protein [K01897; EC 6.2.1.3]
* QA636_11825: AMP-binding protein [K01897; EC 6.2.1.3]
* QA636_16195: long-chain fatty acid--CoA ligase [K01897; EC 6.2.1.3]
* QA636_26055: AMP-binding protein [K01897; EC 6.2.1.3]
* QA636_26335: AMP-binding protein [K01897; EC 6.2.1.3]
* QA636_26690: long-chain fatty acid--CoA ligase [K01897; EC 6.2.1.3]
* QA636_28100: AMP-binding protein [K01897; EC 6.2.1.3]
* QA636_30645: acyl-CoA synthetase [K01897; EC 6.2.1.3]
* QA636_32795: AMP-binding protein [K01897; EC 6.2.1.3]
* QA636_32860: long-chain fatty acid--CoA ligase [K01897; EC 6.2.1.3]
* QA636_38870: long-chain fatty acid--CoA ligase [K01897; EC 6.2.1.3]
* QA636_38940: AMP-binding protein [K01897; EC 6.2.1.3]
* QA636_39055: long-chain fatty acid--CoA ligase [K01897; EC 6.2.1.3]
* pimA (QA636_40325): dicarboxylate--CoA ligase PimA [K01897; EC 6.2.1.3]
* QA636_40840: AMP-binding protein [K01897; EC 6.2.1.3]
* QA636_02585: Crp/Fnr family transcriptional regulator [K10914]
* QA636_10540: cyclic nucleotide-binding domain-containing protein [K10914]
* QA636_15140: Crp/Fnr family transcriptional regulator [K10914]
* QA636_16205: Crp/Fnr family transcriptional regulator [K10914]
* QA636_25830: Crp/Fnr family transcriptional regulator [K10914]
* QA636_42055: transcriptional repressor [K09823]
* ribD (QA636_20860): bifunctional diaminohydroxyphosphoribosylaminopyrimidine deaminase/5-amino-6-(5-phosphoribosylamino)uracil reductase RibD [K11752; EC 3.5.4.26, 1.1.1.193]
* QA636_24600: DMT family transporter [K09936]
* QA636_17465: efflux RND transporter periplasmic adaptor subunit [K18306]
* QA636_31110: efflux RND transporter periplasmic adaptor subunit [K18306]
* QA636_17470: efflux RND transporter permease subunit [K18307]
* QA636_31105: multidrug efflux RND transporter permease subunit [K18307]
* QA636_22250: efflux transporter outer membrane subunit [K18139]
* QA636_24205: efflux transporter outer membrane subunit [K18139]
* QA636_02595: ABC transporter substrate-binding protein [K02035]
* QA636_03220: ABC transporter substrate-binding protein [K02035]
* QA636_04160: ABC transporter substrate-binding protein [K02035]
* QA636_10390: peptide ABC transporter substrate-binding protein [K02035]
* QA636_11715: ABC transporter substrate-binding protein [K02035]
* QA636_14090: ABC transporter substrate-binding protein [K02035]
* QA636_17410: ABC transporter substrate-binding protein [K02035]
* QA636_17955: ABC transporter substrate-binding protein [K02035]
* QA636_18095: ABC transporter substrate-binding protein [K02035]
* QA636_18295: ABC transporter substrate-binding protein [K02035]
* QA636_22950: extracellular solute-binding protein [K02035]
* QA636_25795: ABC transporter substrate-binding protein [K02035]
* QA636_28735: ABC transporter substrate-binding protein [K02035]
* QA636_31040: ABC transporter substrate-binding protein [K02035]
* QA636_31085: ABC transporter substrate-binding protein [K02035]
* QA636_31430: ABC transporter substrate-binding protein [K02035]
* QA636_31730: ABC transporter substrate-binding protein [K02035]
* QA636_31890: ABC transporter substrate-binding protein [K02035]
* QA636_34285: ABC transporter substrate-binding protein [K02035]
* QA636_40810: ABC transporter substrate-binding protein [K02035]
* QA636_40815: ABC transporter substrate-binding protein [K02035]
* QA636_02600: ABC transporter permease [K02033]
* QA636_03215: ABC transporter permease [K02033]
* QA636_04165: ABC transporter permease [K02033]
* QA636_10385: ABC transporter permease [K02033]
* QA636_11720: ABC transporter permease [K02033]
* QA636_14095: ABC transporter permease [K02033]
* QA636_18080: ABC transporter permease [K02033]
* QA636_25820: ABC transporter permease [K02033]
* QA636_31045: ABC transporter permease [K02033]
* QA636_31090: ABC transporter permease [K02033]
* QA636_31425: ABC transporter permease [K02033]
* QA636_31725: ABC transporter permease [K02033]
* QA636_31895: ABC transporter permease [K02033]
* QA636_34295: ABC transporter permease [K02033]
* QA636_35700: ABC transporter permease [K02033]
* QA636_40805: ABC transporter permease [K02033]
* QA636_02605: ABC transporter permease [K02034]
* QA636_03210: ABC transporter permease [K02034]
* QA636_04170: ABC transporter permease [K02034]
* QA636_10380: ABC transporter permease [K02034]
* QA636_11725: ABC transporter permease [K02034]
* QA636_14100: ABC transporter permease [K02034]
* QA636_18075: ABC transporter permease [K02034]
* QA636_25815: ABC transporter permease [K02034]
* QA636_31050: ABC transporter permease [K02034]
* QA636_31095: ABC transporter permease [K02034]
* QA636_31420: ABC transporter permease [K02034]
* QA636_31720: ABC transporter permease [K02034]
* QA636_31900: ABC transporter permease [K02034]
* QA636_34290: ABC transporter permease [K02034]
* QA636_35695: ABC transporter permease [K02034]
* QA636_40800: ABC transporter permease [K02034]
* QA636_02610: ABC transporter ATP-binding protein [K02031]
* QA636_03205: ABC transporter ATP-binding protein [K02031]
* QA636_04175: ABC transporter ATP-binding protein [K02031]
* QA636_10375: ABC transporter ATP-binding protein [K02031]
* QA636_11730: ABC transporter ATP-binding protein [K02031]
* QA636_14105: ABC transporter ATP-binding protein [K02031]
* QA636_18070: ABC transporter ATP-binding protein [K02031]
* QA636_25810: ABC transporter ATP-binding protein [K02031]
* QA636_31055: ABC transporter ATP-binding protein [K02031]
* QA636_31075: ABC transporter ATP-binding protein [K02031]
* QA636_31415: ABC transporter ATP-binding protein [K02031]
* QA636_31740: ABC transporter ATP-binding protein [K02031]
* QA636_31905: ABC transporter ATP-binding protein [K02031]
* QA636_34305: ABC transporter ATP-binding protein [K02031]
* QA636_35690: ABC transporter ATP-binding protein [K02031]
* QA636_40780: ABC transporter ATP-binding protein [K02031]
* QA636_03200: dipeptide ABC transporter ATP-binding protein [K02032]
* QA636_10370: dipeptide ABC transporter ATP-binding protein [K02032]
* QA636_11735: ATP-binding cassette domain-containing protein [K02032]
* QA636_14675: hypothetical protein [K02032]
* QA636_31060: ABC transporter ATP-binding protein [K02032]
* QA636_31080: dipeptide ABC transporter ATP-binding protein [K02032]
* QA636_31410: ATP-binding cassette domain-containing protein [K02032]
* QA636_31735: ABC transporter ATP-binding protein [K02032]
* QA636_34300: ABC transporter ATP-binding protein [K02032]
* QA636_40795: ATP-binding cassette domain-containing protein [K02032]
* QA636_11450: tagatose 1,6-diphosphate aldolase [K01635; EC 4.1.2.40]
* yidC (QA636_03670): membrane protein insertase YidC [K03217]
* secE (QA636_19180): preprotein translocase subunit SecE [K03073]
* secG (QA636_21920): preprotein translocase subunit SecG [K03075]
* secY (QA636_19380): preprotein translocase subunit SecY [K03076]
* yajC (QA636_23440): preprotein translocase subunit YajC [K03210]
* secA (QA636_41780): preprotein translocase subunit SecA [K03070; EC 7.4.2.8]
* ftsY (QA636_02040): signal recognition particle-docking protein FtsY [K03110]
* secB (QA636_01040): protein-export chaperone SecB [K03071]
* ffh (QA636_02000): signal recognition particle protein [K03106; EC 3.6.5.4]
* QA636_20050: alkaline phosphatase family protein [K01114; EC 3.1.4.3]

The pathway described above: Quorum sensing - Bradyrhizobium brasilense CB627
KEGG pathway bbra02024
Class: Cellular Processes > Cellular community - prokaryotes
